NAD biosynthesis in Croceibacterium atlanticum 26DY36

Genome GCF_001008165.2 (Alphaproteobacteria); 6 of 9 orthologous groups present.

- NadB, Aspartate oxidase (COG0029; EC 1.4.3.16): WYH_RS09990 (WP_046905044.1, 530 aa)
  L-aspartate + O2 = iminosuccinate + H2O2
- NadA, Quinolinate synthase (COG0379; EC 2.5.1.72): WYH_RS07520 (WP_046903351.1, 328 aa)
  iminosuccinate + dihydroxyacetone phosphate = quinolinate + phosphate + 2 H2O + H(+)
- NadC, Nicotinate-nucleotide pyrophosphorylase (COG0157; EC 2.4.2.19): WYH_RS11000 (WP_046905085.1, 287 aa)
  nicotinate beta-D-ribonucleotide + CO2 + diphosphate = quinolinate + 5-phospho-alpha-D-ribose 1-diphosphate + 2 H(+)
- NadD, Nicotinate mononucleotide adenylyltransferase (COG1057; EC 2.7.7.18): WYH_RS11495 (WP_046905110.1, 226 aa)
  nicotinate beta-D-ribonucleotide + ATP + H(+) = deamido-NAD(+) + diphosphate
- NadE, NAD+ synthase (COG0171; EC 6.3.1.5): WYH_RS00670 (WP_046902297.1, 701 aa)
  deamido-NAD(+) + NH4(+) + ATP = AMP + diphosphate + NAD(+) + H(+)
- PncC, Nicotinamide mononucleotide deamidase (COG1546; EC 3.5.1.42): WYH_RS02750 (WP_179945425.1, 165 aa), WYH_RS07340 (WP_046903327.1, 164 aa)
  beta-nicotinamide D-ribonucleotide + H2O = nicotinate beta-D-ribonucleotide + NH4(+)
Not found in this genome: PncB (COG1488), NadR (COG1056), NadR3 (COG3172)
